Organism: Drosophila melanogaster

Inferred computationally, by protein orthology, from the curated human pathway; names of forms and residue numbers follow that pathway's proteins.

Steps, following the curated links (steps without a link are placed after those that make their inputs):

Step 1: GUCA binds Ca2+ to form GUCA:Ca2+
GUCA [photoreceptor disc membrane] + Ca2+ [cytosol] -> GUCA:Ca2+ [photoreceptor disc membrane]
Where:
  GUCA = any of Homologues of GUCA1A, Homologues of GUCA1B, Homologues of GUCA1C
  Homologues of GUCA1A = any of GUCA1A (Nca), GUCA1A (CG7646)
  Homologues of GUCA1B = any of GUCA1B (Nca), GUCA1B (CG7646)
  Homologues of GUCA1C = any of GUCA1C (Nca), GUCA1C (CG7646)
  GUCA:Ca2+ = any of GUCA1A:Ca2+, GUCA1B:Ca2+, GUCA1C:Ca2+
  GUCA1A:Ca2+ = complex of Homologues of GUCA1A, Ca2+
  GUCA1B:Ca2+ = complex of Homologues of GUCA1B, Ca2+
  GUCA1C:Ca2+ = complex of Homologues of GUCA1C, Ca2+
PMID: 9119368, 10037746, 7983048

Step 2: GUCYs converts GTP to cGMP
GTP -> cGMP + PPi
Compartment: cytosol
Catalysed by: GUCY2D [photoreceptor disc membrane], guanylate cyclase activity (EC 4.6.1.2)
Positive regulators: Homologues of GUCA1B | Homologues of GUCA1A
Inhibited by: GCAP2:Ca2+ | GUCA:Ca2+ [photoreceptor disc membrane] | GCAP1:Ca2+
Where:
  cGMP = 3',5'-cyclic GMP(1-)
  GCAP2:Ca2+ = complex of Homologues of GUCA1B, 2 Ca2+
  GCAP1:Ca2+ = complex of Homologues of GUCA1A, 2 Ca2+
PMID: 7777544, 9119368, 10037746, 1356371, 7983048
Next: step 3

Step 3: cGMP binds CNG channel to form cGMP:CNG channel
cGMP [cytosol] + CNG channel [plasma membrane] -> cGMP:CNG channel [plasma membrane]
Where:
  CNG channel = complex of 3 Homologues of CNGA1, CngB
  Homologues of CNGA1 = any of CNGA1
  cGMP:CNG channel = complex of cGMP, CNG channel
PMID: 7682292, 1379636

Step 4: CALM1:Ca2+ binds CNG channel
CNG channel [plasma membrane] + CALM1:4xCa2+ [cytosol] -> CALM1:Ca2+:CNG channel [plasma membrane]
Positive regulators: Ca2+ [cytosol]
Where:
  CALM1:4xCa2+ = complex of Homologues of CALM1, 4 Ca2+
  Homologues of CALM1 = any of CALM1 (TpnC41C), CALM1 (TpnC47D), CALM1 (TpnC73F), azot, TpnC4, CALM1 (CG31960), TpnC25D
  CALM1:Ca2+:CNG channel = complex of CNG channel, CALM1:4xCa2+
PMID: 7525588, 7526403, 7678445

Step 5: KAMKMT transfers 3xCH3 groups from 3xAdoMet to CALM1
Homologues of CALM1 + 3 SAM -> Homologues of Me3K116-CALM1 + 3 SAH
Compartment: cytosol
Catalysed by: 38C.42 (CG10947), calmodulin-lysine N-methyltransferase activity (EC 2.1.1.60)
Where:
  SAM = S-adenosyl-L-methionine zwitterion
  Homologues of Me3K116-CALM1 = any of Me3K116-CALM1 (TpnC41C), Me3K116-CALM1 (TpnC47D), Me3K116-CALM1 (TpnC73F), Me3K116-CALM1 (azot), Me3K116-CALM1 (TpnC4), CG10022 (CG31960), TpnC25D {N6,N6,N6-trimethyl-L-lysine at 116}
  Me3K116-CALM1 (TpnC41C): with N6,N6,N6-trimethyl-L-lysine at 116
  Me3K116-CALM1 (TpnC47D): with N6,N6,N6-trimethyl-L-lysine at 116
  Me3K116-CALM1 (TpnC73F): with N6,N6,N6-trimethyl-L-lysine at 116
  Me3K116-CALM1 (azot): with N6,N6,N6-trimethyl-L-lysine at 116
  Me3K116-CALM1 (TpnC4): with N6,N6,N6-trimethyl-L-lysine at 116
  CG10022 (CG31960): with N6,N6,N6-trimethyl-L-lysine at 116
  SAH = S-adenosyl-L-homocysteine zwitterion
PMID: 20975703

Genes (14): A0A4D6K026, A0A4P7VAE4, CG10947, CG31960, CG7646, CngA, CngB, Nca, TpnC25D, TpnC4, TpnC41C, TpnC47D, TpnC73F, azot

Pathway: Inactivation, recovery and regulation of the phototransduction cascade
Reactome R-DME-2514859; GO: regulation of opsin-mediated signaling pathway (GO:0022400)

Parent pathway: The phototransduction cascade

PMID: 22658984, 20430952